Glycerophospholipid metabolism - Companilactobacillus heilongjiangensis
KEGG pathway lhi00564
Organism: Companilactobacillus heilongjiangensis (Prokaryotes > Bacteria > Bacilli > Companilactobacillus)
Derived from the reference map by orthology, which does not show that the pathway is active here.
Class: Metabolism > Lipid metabolism

Reactions
* Phosphatidate => CDP-diacylglycerol. CTP + Phosphatidate <=> Diphosphate + CDP-diacylglycerol (R01799, EC 2.7.7.41). Catalysed by phosphatidate cytidylyltransferase: JP39_06620.
* 1,2-Diacyl-sn-glycerol => Phosphatidate. ATP + 1,2-Diacyl-sn-glycerol <=> ADP + Phosphatidate (R02240, EC 2.7.1.107). Catalysed by diacylglycerol kinase (ATP): JP39_08935.
* sn-Glycero-3-phosphocholine => sn-Glycerol 3-phosphate + Choline. sn-Glycero-3-phosphocholine + H2O <=> Choline + sn-Glycerol 3-phosphate (R01030, EC 3.1.4.46). Catalysed by glycerophosphoryl diester phosphodiesterase: JP39_00350, JP39_00910, JP39_02785, JP39_03255.
* 1-Acyl-sn-glycerol 3-phosphate => Phosphatidate. Phosphatidate + CoA <=> 1-Acyl-sn-glycerol 3-phosphate + Acyl-CoA (R02241, EC 2.3.1.51). Catalysed by 1-acyl-sn-glycerol-3-phosphate acyltransferase: JP39_06660.
* sn-Glycerol 3-phosphate <=> Glycerone phosphate. sn-Glycerol 3-phosphate + Oxygen <=> Glycerone phosphate + Hydrogen peroxide (R00846, EC 1.1.3.21). Catalysed by alpha-glycerophosphate oxidase: JP39_00235.
* sn-Glycerol 3-phosphate <=> Glycerone phosphate. sn-Glycerol 3-phosphate + FAD <=> Glycerone phosphate + FADH2 (R00848, EC 1.1.5.3). Catalysed by glycerol-3-phosphate dehydrogenase: JP39_01640.
* sn-Glycerol 3-phosphate => 1-Acyl-sn-glycerol 3-phosphate. Acyl phosphate + sn-Glycerol 3-phosphate <=> 1-Acyl-sn-glycerol 3-phosphate + Orthophosphate (R12241, EC 2.3.1.275). Catalysed by acyl phosphate:glycerol-3-phosphate acyltransferase: JP39_05590.
* sn-Glycero-3-phosphoethanolamine => Ethanolamine + sn-Glycerol 3-phosphate. sn-Glycero-3-phosphoethanolamine + H2O <=> Ethanolamine + sn-Glycerol 3-phosphate (R01470, EC 3.1.4.46). Catalysed by glycerophosphoryl diester phosphodiesterase: JP39_00350, JP39_00910, JP39_02785, JP39_03255.
* CDP-diacylglycerol => Phosphatidylglycerophosphate. CDP-diacylglycerol + sn-Glycerol 3-phosphate <=> CMP + Phosphatidylglycerophosphate (R01801, EC 2.7.8.5). Catalysed by CDP-diacylglycerol---glycerol-3-phosphate 3-phosphatidyltransferase: JP39_08135.
* Phosphatidylglycerophosphate => Phosphatidylglycerol. Phosphatidylglycerophosphate + H2O <=> Phosphatidylglycerol + Orthophosphate (R02029, EC 3.1.3.27). Catalysed by phosphatidylglycerophosphatase: JP39_07260.
* Phosphatidylglycerol => Cardiolipin. 2 Phosphatidylglycerol <=> Cardiolipin + Glycerol (R07390, EC 2.7.8.-). Catalysed by cardiolipin synthase A/B: JP39_00790.
